MapMan bin: Cell cycle organisation > organelle division > plastid division > thylakoid integrity regulatory factor (FZL)
Species: Utricularia gibba
Database: MapMan bin assignment (PLAZA 5.0)
Identifier: 13.6.1.7
Parent bin: Cell cycle organisation > organelle division > plastid division

Genes assigned to this bin (1):
- unitig_0.g1141
